Organism: Triticum turgidum
Source: MapMan bin assignment (PLAZA 5.0)

Genes assigned to this bin (1):
- TRITD7Av1G031000

MapMan bin: Cell cycle organisation > organellar DNA replication > genome stability maintenance > RecA-activity effector (RadA)
Identifier: 13.5.8.4
Parent bin: Cell cycle organisation > organellar DNA replication > genome stability maintenance
